Propanoate metabolism - Candidatus Profftia tarda
KEGG pathway ptf00640
Organism: Candidatus Profftia tarda (Prokaryotes > Bacteria > Enterobacteria > Profftia)
The steps and any description are KEGG's general ones. This genome's genes are matched to them by orthology.
Only part of this genome's gene assignments is listed here.
Class: Metabolism > Carbohydrate metabolism

[Reactions]
  Propanoyl phosphate <=> Propanoyl-CoA. Propanoyl-CoA + Orthophosphate <=> Propanoyl phosphate + CoA (R00921, EC 2.3.1.8). Catalysed by phosphate acetyltransferase: pta (PROFFT_A_01660).
  Enzyme N6-(dihydrolipoyl)lysine => Enzyme N6-(lipoyl)lysine. Enzyme N6-(dihydrolipoyl)lysine + NAD+ <=> Enzyme N6-(lipoyl)lysine + NADH + H+ (R07618, EC 1.8.1.4). Catalysed by dihydrolipoyl dehydrogenase: lpdA (PROFFT_A_01540).
  Propanoate <=> Propanoyl phosphate. ATP + Propanoate <=> ADP + Propanoyl phosphate (R01353, EC 2.7.2.1). Catalysed by acetate kinase: ackA (PROFFT_A_01650).
  Acetyl-CoA => Malonyl-CoA. ATP + Acetyl-CoA + HCO3- <=> ADP + Orthophosphate + Malonyl-CoA (R00742, EC 6.4.1.2). Catalysed by acetyl-CoA carboxylase, biotin carboxylase subunit: accC (PROFFT_A_05530); acetyl-CoA carboxylase carboxyl transferase subunit alpha: accA (PROFFT_A_03610); acetyl-CoA carboxylase carboxyl transferase subunit beta: accD (PROFFT_A_06120); acetyl-CoA carboxylase biotin carboxyl carrier protein: accB (PROFFT_A_05520).
